Organism: Erigeron canadensis
Source: MapMan bin assignment (PLAZA 5.0)

Complex/Cyclosome (APC/C)-dependent ubiquitination (25):
ECA234G0160 ECA232G0309 ECA240G0656 ECA247G2152 ECA247G2871 ECA236G0320 ECA232G1521 ECA233G4822 ECA238G3428 ECA236G3263 ECA247G1853 ECA232G0363 ECA236G0920 ECA233G5892 ECA233G3760 ECA233G4265 ECA238G4805 ECA240G2219 ECA248G2321 ECA246G3380 ECA240G4135 ECA232G1597 ECA248G0895 ECA234G0402 ECA236G1068

MapMan bin: Cell cycle organisation > mitosis and meiosis > metaphase to anaphase transition
Identifier: 13.3.3
Parent bin: Cell cycle organisation > mitosis and meiosis
Child terms with annotated genes: Cell cycle organisation > mitosis and meiosis > metaphase to anaphase transition > Anaphase-Promoting Complex/Cyclosome (APC/C)-dependent ubiquitination (25)
